Organism: Sulfuritortus calidifontis. Proteins placed by automatic annotation (unreviewed entries).

Sub-pathway: alpha-ribazole from 5,6-dimethylbenzimidazole
Step 1 of 2: nicotinate-nucleotide--dimethylbenzimidazole phosphoribosyltransferase (EC 2.4.2.21). Genes: cobT (EDC61_101162, A0A4R3JYT2)
  5,6-dimethylbenzimidazole + nicotinate beta-D-ribonucleotide = alpha-ribazole 5'-phosphate + nicotinate + H(+) [RHEA:11196]

Pathway: alpha-ribazole biosynthesis (nucleoside biosynthesis) in Sulfuritortus calidifontis.
